Photosynthesis > photophosphorylation > cyclic electron flow > PGR5-PGRL1 complex > component PGRL1
Vaccinium macrocarpon, MapMan bin assignment (PLAZA 5.0)

Identifier: 1.1.6.1.2
Parent bin: Photosynthesis > photophosphorylation > cyclic electron flow > PGR5-PGRL1 complex

Genes assigned to this bin (1):
- vmacro14015
